Urea degradation in Bradyrhizobium jicamae

Class: Nitrogen metabolism. Proteins placed by automatic annotation (unreviewed entries).

Sub-pathway: CO(2) and NH(3) from urea (urease route)
Step 1 of 1: urease (EC 3.5.1.5). Genes: ureC (CQ12_26245, A0A0R3L0F7), ureB (CQ12_26240, A0A0R3L0S7), ureA (CQ12_26235, A0A0R3L917)
  urea + 2 H2O + H(+) = hydrogencarbonate + 2 NH4(+) [RHEA:20557]
